N(7)-methylguanine-tRNA biosynthesis in Microlunatus soli

Class: tRNA modification. Proteins placed by automatic annotation (unreviewed entries).

Member: tRNA (guanine(46)-N(7))-methyltransferase (EC 2.1.1.33). Genes: trmB (SAMN04489812_3787, A0A1H1WVE8)
  guanosine(46) in tRNA + S-adenosyl-L-methionine = N(7)-methylguanosine(46) in tRNA + S-adenosyl-L-homocysteine [RHEA:42708]
